Organism: Fragaria vesca
Source: MapMan bin assignment (PLAZA 5.0)

Genes assigned to this bin (3):
- FvH4_6g50162
- FvH4_6g50160
- FvH4_2g18461

MapMan bin: External stimuli response > pathogen > effector-triggered immunity (ETI) network > EDS1-PAD4/SAG101 signalling heterodimers > component SAG101
Identifier: 26.9.2.4.3
Parent bin: External stimuli response > pathogen > effector-triggered immunity (ETI) network > EDS1-PAD4/SAG101 signalling heterodimers
